Organism: Manihot esculenta
Source: MapMan bin assignment (MapMan store resource 540)

Genes assigned to this bin (3):
- LOC110622832 (mitochondrial Rho GTPase 1)
- LOC110614524 (mitochondrial Rho GTPase 2)
- LOC110620829 (mitochondrial Rho GTPase 1)

MapMan bin: Cell division > mitochondrion/peroxisome binary fission > regulatory GTPase (MIRO)
Identifier: 13.6.4
Parent bin: Cell division > mitochondrion/peroxisome binary fission
